A KEGG organism pathway
Organism: Saccharothrix syringae (Prokaryotes > Bacteria > Actinomycetota > Saccharothrix)
Genes are placed on KEGG's reference pathway by orthology. The organism may not use every step.

## Reactions
* Sphingosine 1-phosphate => Ethanolamine phosphate. Sphingosine 1-phosphate <=> Ethanolamine phosphate + Hexadecenal (R06516, EC 4.1.2.27). Catalysed by sphinganine-1-phosphate aldolase: EKG83_22860.
* Sphinganine 1-phosphate => Ethanolamine phosphate. Sphinganine 1-phosphate <=> Ethanolamine phosphate + Hexadecanal (R02464, EC 4.1.2.27). Catalysed by sphinganine-1-phosphate aldolase: EKG83_22860.
* Digalactosylceramide => Galactosylceramide. Digalactosylceramide + H2O <=> Galactosylceramide + D-Galactose (R04019, EC 3.2.1.22). Catalysed by alpha-galactosidase: EKG83_16640, EKG83_21835, EKG83_29065, EKG83_32470.
* Glucosylceramide => N-Acylsphingosine. Glucosylceramide + H2O <=> D-Glucose + N-Acylsphingosine (R01498, EC 3.2.1.45). Catalysed by glucosylceramidase: EKG83_21995, EKG83_38325.
* Gangliotriaosylceramide-II3 sulfate => Lactosylceramide sulfate. Gangliotriaosylceramide-II3 sulfate + H2O <=> Lactosylceramide sulfate + N-Acetyl-D-galactosamine (R12963, EC 3.2.1.52). Catalysed by hexosaminidase: EKG83_02305, EKG83_06390, EKG83_22915.
* GM4 => Galactosylceramide. Galactosylceramide + N-Acetylneuraminate <=> GM4 + H2O (R04018, EC 3.2.1.18). Catalysed by sialidase-1: EKG83_05720, EKG83_18510.
* Globoside => alpha-D-Galactosyl-(1->4)-beta-D-galactosyl-(1->4)-beta-D-glucosyl-(1<->1)-ceramide. alpha-D-Galactosyl-(1->4)-beta-D-galactosyl-(1->4)-beta-D-glucosyl-(1<->1)-ceramide + N-Acetyl-D-galactosamine <=> Globoside + H2O (R04184, EC 3.2.1.52). Catalysed by hexosaminidase: EKG83_02305, EKG83_06390, EKG83_22915.
* alpha-D-Galactosyl-(1->4)-beta-D-galactosyl-(1->4)-beta-D-glucosyl-(1<->1)-ceramide => Lactosylceramide. alpha-D-Galactosyl-(1->4)-beta-D-galactosyl-(1->4)-beta-D-glucosyl-(1<->1)-ceramide + H2O <=> D-Galactose + Lactosylceramide (R03618, EC 3.2.1.22). Catalysed by alpha-galactosidase: EKG83_16640, EKG83_21835, EKG83_29065, EKG83_32470.
* N-Acetyl-D-galactosaminyl-(N-acetylneuraminyl)-D-galactosyl-D-glucosylceramide => GM3. N-Acetyl-D-galactosaminyl-(N-acetylneuraminyl)-D-galactosyl-D-glucosylceramide + H2O <=> GM3 + N-Acetyl-D-galactosamine (R04586, EC 3.2.1.52). Catalysed by hexosaminidase: EKG83_02305, EKG83_06390, EKG83_22915.
* GM3 => Lactosylceramide. Lactosylceramide + N-Acetylneuraminate <=> GM3 + H2O (R03491, EC 3.2.1.18). Catalysed by sialidase-1: EKG83_05720, EKG83_18510.
* GA2 => Lactosylceramide. GA2 + H2O <=> Lactosylceramide + N-Acetyl-D-galactosamine (R03492, EC 3.2.1.52). Catalysed by hexosaminidase: EKG83_02305, EKG83_06390, EKG83_22915.
* D-Glucosylsphingosine => Sphingosine. D-Glucosylsphingosine + H2O <=> D-Glucose + Sphingosine (R13178, EC 3.2.1.45). Catalysed by glucosylceramidase: EKG83_21995, EKG83_38325.

## Compounds on the reference map, across all species
L-Serine; Palmitoyl-CoA; N-Acylsphingosine; Sphingosine; Ethanolamine phosphate; Sphingomyelin; Sphinganine; Sphinganine 1-phosphate; Glucosylceramide; Lactosylceramide; Psychosine; Galactosylceramide; 3-Dehydrosphinganine; Ceramide 1-phosphate; D-Glucosylsphingosine; Globoside; Lactosylceramide sulfate; Sphingosyl-phosphocholine; GM3; alpha-D-Galactosyl-(1->4)-beta-D-galactosyl-(1->4)-beta-D-glucosyl-(1<->1)-ceramide; N-Acetyl-D-galactosaminyl-(N-acetylneuraminyl)-D-galactosyl-D-glucosylceramide; D-Galactosyl-N-acetyl-D-galactosaminyl-(N-acetylneuraminyl)-D-galactosyl-D-glucosylceramide; Ceramide 2-aminoethylphosphonate; Ceramide phosphoethanolamine; Sphingosine 1-phosphate; Sulfatide; Digalactosylceramide; Digalactosylceramide sulfate; GM4; GA2; GA1; Dihydroceramide; Phytosphingosine; Phytoceramide; Gangliotriaosylceramide-II3 sulfate

Name of this pathway: Sphingolipid metabolism - Saccharothrix syringae
KEGG pathway ssyi00600
Class: Metabolism > Lipid metabolism

## Related pathways
* Glycine, serine and threonine metabolism
